External stimuli response > pathogen > defense mechanisms > systemic acquired resistance (SAR)
Vanilla planifolia, MapMan bin assignment (PLAZA 5.0)

Identifier: 26.9.3.1
Parent bin: External stimuli response > pathogen > defense mechanisms
Child terms with annotated genes: External stimuli response > pathogen > defense mechanisms > systemic acquired resistance (SAR) > regulatory protein (NPR1) (3); External stimuli response > pathogen > defense mechanisms > systemic acquired resistance (SAR) > NPR1-interactive transcription factor (TGA) (2); External stimuli response > pathogen > defense mechanisms > systemic acquired resistance (SAR) > regulatory protein (SNI1) (2); External stimuli response > pathogen > defense mechanisms > systemic acquired resistance (SAR) > regulatory protein (CBP60/SARD) (10); External stimuli response > pathogen > defense mechanisms > systemic acquired resistance (SAR) > pipecolic acid metabolism (4)

External stimuli response > pathogen > defense mechanisms > systemic acquired resistance (SAR) > regulatory protein (NPR1) (3):
- HPP92_000554
- HPP92_000604
- HPP92_003978

External stimuli response > pathogen > defense mechanisms > systemic acquired resistance (SAR) > NPR1-interactive transcription factor (TGA) (2):
- HPP92_012456
- HPP92_014324

External stimuli response > pathogen > defense mechanisms > systemic acquired resistance (SAR) > regulatory protein (SNI1) (2):
- HPP92_003900
- HPP92_003901

External stimuli response > pathogen > defense mechanisms > systemic acquired resistance (SAR) > regulatory protein (CBP60/SARD) (10):
HPP92_004794 HPP92_010667 HPP92_009821 HPP92_006401 HPP92_018564 HPP92_015363 HPP92_010752 HPP92_019914 HPP92_015325 HPP92_000174

External stimuli response > pathogen > defense mechanisms > systemic acquired resistance (SAR) > pipecolic acid metabolism (4):
HPP92_004171, HPP92_015083, HPP92_017393, HPP92_028539
